A KEGG organism pathway
Organism: Lodderomyces elongisporus (Eukaryotes > Fungi > Ascomycetes > Pichiomycetes)
Projected from a reference pathway through KEGG orthologs, so not all of it need apply to this organism.

Reaction sequence 1:
1. D-Fructose 6-phosphate => D-Glucosamine 6-phosphate. L-Glutamine + D-Fructose 6-phosphate <=> L-Glutamate + D-Glucosamine 6-phosphate (R00768, EC 2.6.1.16). Catalysed by glutamine---fructose-6-phosphate transaminase (isomerizing): GFA1 (PVL30_003597).
2. D-Glucosamine 6-phosphate => N-Acetyl-D-glucosamine 6-phosphate. Acetyl-CoA + D-Glucosamine 6-phosphate <=> CoA + N-Acetyl-D-glucosamine 6-phosphate (R02058, EC 2.3.1.4). Catalysed by glucosamine-phosphate N-acetyltransferase: GNA1 (PVL30_001236).
3. N-Acetyl-D-glucosamine 6-phosphate <=> N-Acetyl-alpha-D-glucosamine 1-phosphate (R08193, EC 5.4.2.3). Catalysed by phosphoacetylglucosamine mutase: AGM1 (PVL30_003031).
4. N-Acetyl-alpha-D-glucosamine 1-phosphate => UDP-N-acetyl-alpha-D-glucosamine. UTP + N-Acetyl-alpha-D-glucosamine 1-phosphate <=> Diphosphate + UDP-N-acetyl-alpha-D-glucosamine (R00416, EC 2.7.7.23). Catalysed by UDP-N-acetylglucosamine/UDP-N-acetylgalactosamine diphosphorylase: UAP1 (PVL30_004964).

Reaction sequence 2:
1. alpha-D-Glucose => alpha-D-Glucose 6-phosphate. ATP + alpha-D-Glucose <=> ADP + alpha-D-Glucose 6-phosphate (R01786, EC 2.7.1.1). Catalysed by hexokinase: HXK2 (PVL30_002616), GLK1 (PVL30_002803), NAG5 (PVL30_003153).
2. alpha-D-Glucose 6-phosphate <=> D-Glucose 1-phosphate. D-Glucose 1-phosphate <=> alpha-D-Glucose 6-phosphate (R00959, EC 5.4.2.2). Catalysed by phosphoglucomutase: PGM2 (PVL30_000020), PVL30_003772.
3. D-Glucose 1-phosphate <=> UDP-glucose. UTP + D-Glucose 1-phosphate <=> Diphosphate + UDP-glucose (R00289, EC 2.7.7.9). Catalysed by UTP--glucose-1-phosphate uridylyltransferase: UGP1 (PVL30_002761).

Reaction sequence 3:
1. D-Mannose => D-Mannose 6-phosphate. ATP + D-Mannose <=> ADP + D-Mannose 6-phosphate (R01326, EC 2.7.1.1). Catalysed by hexokinase: HXK2, GLK1, NAG5.
2. D-Mannose 6-phosphate <=> D-Mannose 1-phosphate (R01818, EC 5.4.2.8). Catalysed by phosphomannomutase: PMM1 (PVL30_001589).
3. D-Mannose 1-phosphate <=> GDP-mannose. GTP + D-Mannose 1-phosphate <=> Diphosphate + GDP-mannose (R00885, EC 2.7.7.13). Catalysed by mannose-1-phosphate guanylyltransferase: MPG1 (PVL30_003774).

Reaction sequence 4:
1. alpha-D-Galactose => alpha-D-Galactose 1-phosphate. ATP + alpha-D-Galactose <=> ADP + alpha-D-Galactose 1-phosphate (R01092, EC 2.7.1.6). Catalysed by galactokinase: GAL1 (PVL30_001621).
2. alpha-D-Galactose 1-phosphate <=> UDP-alpha-D-galactose. UDP-glucose + alpha-D-Galactose 1-phosphate <=> D-Glucose 1-phosphate + UDP-alpha-D-galactose (R00955, EC 2.7.7.12). Catalysed by UDPglucose--hexose-1-phosphate uridylyltransferase: GAL7 (PVL30_001617).

Further reactions:
* N-Acetyl-alpha-D-galactosamine 1-phosphate <=> UDP-N-acetyl-D-galactosamine. UTP + N-Acetyl-alpha-D-galactosamine 1-phosphate <=> Diphosphate + UDP-N-acetyl-D-galactosamine (R10183, EC 2.7.7.83). Catalysed by UDP-N-acetylglucosamine/UDP-N-acetylgalactosamine diphosphorylase: UAP1.
* D-Fructose 6-phosphate <=> D-Mannose 6-phosphate. D-Mannose 6-phosphate <=> D-Fructose 6-phosphate (R00772, EC 5.3.1.8). Catalysed by mannose-6-phosphate isomerase: PMI1 (PVL30_003338).
* UDP-glucose <=> UDP-alpha-D-galactose (R00291, EC 5.1.3.2). Catalysed by UDP-glucose 4-epimerase: GAL10 (PVL30_001620).
* UDP-N-acetyl-alpha-D-glucosamine => Chitin. UDP-N-acetyl-alpha-D-glucosamine + Chitin <=> UDP + Chitin (R02335, EC 2.4.1.16). Catalysed by chitin synthase: CHS3 (PVL30_000291), PVL30_002236, CHS2_1 (PVL30_002478), CHS1 (PVL30_005150).
* Chitin => N-Acetyl-D-glucosamine. Chitin + H2O <=> N-Acetyl-D-glucosamine + Chitin (R01206, EC 3.2.1.14). Catalysed by chitinase: CHT4 (PVL30_001084), CHT3 (PVL30_002378), CHT2 (PVL30_004715).
* N-Acetyl-D-glucosamine 6-phosphate => D-Glucosamine 6-phosphate. N-Acetyl-D-glucosamine 6-phosphate + H2O <=> D-Glucosamine 6-phosphate + Acetate (R02059, EC 3.5.1.25). Catalysed by N-acetylglucosamine-6-phosphate deacetylase: NAG2 (PVL30_003152).
* D-Glucosamine => D-Glucosamine 6-phosphate. ATP + D-Glucosamine <=> ADP + D-Glucosamine 6-phosphate (R01961, EC 2.7.1.1). Catalysed by hexokinase: HXK2, GLK1, NAG5.
* Chitin => Chitosan. Chitin + n H2O <=> Chitosan + n Acetate (R02333, EC 3.5.1.41). Catalysed by chitin deacetylase: CDA2 (PVL30_000036).
* Chitin => Chitobiose. Chitin + H2O <=> Chitobiose + Chitin (R02334, EC 3.2.1.14). Catalysed by chitinase: CHT4, CHT3, CHT2.
* Chitobiose => N-Acetyl-D-glucosamine. Chitobiose + H2O <=> 2 N-Acetyl-D-glucosamine (R00022, EC 3.2.1.52). Catalysed by beta-N-acetylhexosaminidase: PVL30_000054; hexosaminidase: HEX1 (PVL30_004510).
* alpha-D-Glucose 6-phosphate <=> beta-D-Fructose 6-phosphate (R02740, EC 5.3.1.9). Catalysed by glucose-6-phosphate isomerase: PGI1 (PVL30_002708).
* alpha-D-Glucose 6-phosphate <=> D-Fructose 6-phosphate (R13199, EC 5.3.1.9). Catalysed by glucose-6-phosphate isomerase: PGI1.
* D-Fructose => D-Fructose 6-phosphate. ATP + D-Fructose <=> ADP + D-Fructose 6-phosphate (R00760, EC 2.7.1.1). Catalysed by hexokinase: HXK2, GLK1, NAG5.

Compounds on the reference map, across all species:
UDP-glucose; D-Glucose; UDP-N-acetyl-alpha-D-glucosamine; UDP-alpha-D-galactose; D-Fructose 6-phosphate; D-Fructose; GDP-mannose; D-Glucose 1-phosphate; CMP-N-acetylneuraminate; N-Acetyl-D-glucosamine; D-Mannose; UDP-glucuronate; D-Xylose; UDP-D-xylose; D-Glucuronate; UDP-N-acetyl-D-galactosamine; D-Arabinose; L-Arabinose; alpha-D-Glucose; N-Acetylneuraminate; D-Mannose 6-phosphate; GDP-L-fucose; D-Glucosamine; D-Galacturonate; D-Glucosamine 6-phosphate; N-Acetyl-D-glucosamine 6-phosphate; GDP-glucose; alpha-D-Galactose 1-phosphate; Chitin; ADP-glucose; CDP-glucose; UDP-D-galacturonate; D-Mannose 1-phosphate; N-Acetyl-D-mannosamine; alpha-D-Glucose 6-phosphate; Pectin; Chitosan; UDP-L-arabinose; GDP-D-mannuronate; alpha-D-Galactose; Ferricytochrome b5; Ferrocytochrome b5; L-Fucose; UDP-N-acetylmuramate; N-Acetyl-D-galactosamine; UDP-N-acetyl-D-mannosamine; CDP-4-dehydro-6-deoxy-D-glucose; GDP-4-dehydro-6-deoxy-D-mannose; UDP-apiose; Chitobiose; CDP-abequose; UDP-L-rhamnose; GDP-L-galactose; 1,4-beta-D-Xylan; Arabinan; N-Acetylmuramate; GDP-6-deoxy-D-talose; L-Fucose 1-phosphate; GDP-6-deoxy-D-mannose; N-Glycoloyl-neuraminate; CDP-3,6-dideoxy-D-glucose; CDP-3,6-dideoxy-D-mannose; CMP-N-glycoloylneuraminate; UDP-alpha-D-galactofuranose; beta-L-Arabinose 1-phosphate; 1-Phospho-alpha-D-galacturonate; UDP-4-dehydro-6-deoxy-D-glucose; N-Acetyl-D-mannosamine 6-phosphate; CDP-4-dehydro-3,6-dideoxy-D-glucose; N-Acetyl-alpha-D-glucosamine 1-phosphate; UDP-N-acetyl-2-amino-2-deoxy-D-glucuronate; UDP-2-acetamido-4-dehydro-2,6-dideoxyglucose; UDP-2-acetamido-4-amino-2,4,6-trideoxy-alpha-D-glucose; UDP-N-acetyl-3-(1-carboxyvinyl)-D-glucosamine; D-Glucuronate 1-phosphate; D-Glucosaminide; alpha-D-Glucosamine 1-phosphate; UDP-N-acetyl-D-mannosaminouronate; N-Acetylneuraminate 9-phosphate; D-Galactosamine 6-phosphate; UDP-6-sulfoquinovose; UDP-N-acetyl-D-galactosaminuronic acid; GDP-L-gulose; UDP-L-Ara4N; UDP-L-Ara4FN; UDP-L-Ara4O; Undecaprenyl phosphate alpha-L-Ara4FN; Undecaprenyl phosphate alpha-L-Ara4N; alpha-D-Arabinopyranose 1-phosphate; N-Acetylmuramic acid 6-phosphate; GDP-D-arabinopyranose; CDP-4-dehydro-3,6-dideoxy-D-glucose epimer; CDP-ascarylose; UDP-4-keto-rhamnose; N-Acetyl-alpha-D-galactosamine 1-phosphate; UDP-L-arabinofuranose; UDP-2,3-diacetamido-2,3-dideoxy-alpha-D-glucuronate; UDP-2,3-diacetamido-2,3-dideoxy-alpha-D-mannuronate; 1,6-Anhydro-N-acetyl-beta-muramate; UDP-2-acetamido-2,6-dideoxy-beta-L-arabino-hexos-4-ulose; UDP-4-amino-4,6-dideoxy-N-acetyl-beta-L-altrosamine; UDP-2,4-bis(acetamido)-2,4,6-trideoxy-beta-L-altropyranose; 2,4-Bis(acetamido)-2,4,6-trideoxy-beta-L-altropyranose; Pseudaminic acid; CMP-pseudaminic acid; UDP-N,N'-diacetylbacillosamine; UDP-2-acetamido-3-amino-2,3-dideoxy-alpha-D-glucuronate; UDP-2-acetamido-2-deoxy-alpha-D-ribo-hex-3-uluronate; N,N'-Diacetyllegionaminate; CMP-N,N'-diacetyllegionaminate; 2,4-Diacetamido-2,4,6-trideoxy-D-mannopyranose; GDP-4-amino-4,6-dideoxy-alpha-D-mannose; GDP-4-acetamido-4,6-dideoxy-alpha-D-mannose; 3-Deoxy-D-glycero-D-galacto-non-2-ulopyranosonate; N-Acetylmuramic acid alpha-1-phosphate; 3-Deoxy-D-glycero-D-galacto-non-2-ulopyranosonate 9-phosphate; CMP-3-deoxy-D-glycero-D-galacto-non-2-ulopyranosonate; alpha-D-Galactosamine 1-phosphate

The pathway described above: Amino sugar and nucleotide sugar metabolism - Lodderomyces elongisporus
KEGG pathway lel00520
Class: Metabolism > Carbohydrate metabolism

Modules complete in this genome:
* UDP-Glc biosynthesis, Glc => UDP-Glc (M00549)
* UDP-Gal biosynthesis, Gal => UDP-Gal (M00554)
* UDP-GlcNAc biosynthesis, eukaryotes, Fru-6P => UDP-GlcNAc (M00892)
* GDP-Man biosynthesis, Man => GDP-Man (M01015)
* GDP-Man biosynthesis, Fru-6P => GDP-Man (M01000)

Related pathways:
* Glycolysis / Gluconeogenesis; Pentose and glucuronate interconversions; Fructose and mannose metabolism; Galactose metabolism; Ascorbate and aldarate metabolism; Starch and sucrose metabolism; N-Glycan biosynthesis
